Ubiquinone biosynthesis in Temnothorax longispinosus

Class: Cofactor biosynthesis. Proteins placed by automatic annotation (unreviewed entries).

Member: 2-methoxy-6-polyprenyl-1,4-benzoquinol methylase (EC 2.1.1.201). Genes: coq5 (DBV15_05824, A0A4S2JQP1)
  a 2-methoxy-6-(all-trans-polyprenyl)benzene-1,4-diol + S-adenosyl-L-methionine = a 5-methoxy-2-methyl-3-(all-trans-polyprenyl)benzene-1,4-diol + S-adenosyl-L-homocysteine + H(+) [RHEA:28286]
Member: 3-demethylubiquinol 3-O-methyltransferase (EC 2.1.1.64); polyprenyldihydroxybenzoate methyltransferase (EC 2.1.1.114). Genes: coq3 (DBV15_06880, A0A4S2J984), coq3 (DBV15_08614, A0A4S2KSR2)
  a 3-demethylubiquinol + S-adenosyl-L-methionine = a ubiquinol + S-adenosyl-L-homocysteine + H(+) [RHEA:44380]
  a 3-demethylubiquinone + S-adenosyl-L-methionine = a ubiquinone + S-adenosyl-L-homocysteine [RHEA:81215]
  a 3,4-dihydroxy-5-(all-trans-polyprenyl)benzoate + S-adenosyl-L-methionine = a 4-hydroxy-3-methoxy-5-(all-trans-polyprenyl)benzoate + S-adenosyl-L-homocysteine + H(+) [RHEA:44452]
Member: 3-demethoxyubiquinol 3-hydroxylase (EC 1.14.99.60). Genes: coq7 (DBV15_03266, A0A4S2JM73)
  a 5-methoxy-2-methyl-3-(all-trans-polyprenyl)benzene-1,4-diol + AH2 + O2 = a 3-demethylubiquinol + A + H2O [RHEA:50908]
Member: 4-hydroxy-3-methoxy-5-polyprenylbenzoate decarboxylase (EC 4.1.1.130). Genes: DBV15_07196 (A0A4S2JRS2)
  a 4-hydroxy-3-methoxy-5-(all-trans-polyprenyl)benzoate + H(+) = a 2-methoxy-6-(all-trans-polyprenyl)phenol + CO2 [RHEA:81179]
Other members. Genes: DBV15_05932 (A0A4S2KKZ4)
